Polypeptide chain elongation in Pseudidiomarina aquimaris

Class: Protein biosynthesis. Proteins placed by automatic annotation (unreviewed entries).

Other members. Genes: efp (CWE21_05875, A0A432XH78)
